One subsystem of AGORA2 Paeniclostridium sordellii R32462, a genome-scale metabolic model of Paeniclostridium sordellii R32462, version 2.01: 11 reactions and 11 genes.
Reactions are grouped by the subsystem they have in other AGORA2 strains.

- L-Aspartate 4-semialdehyde + NADP+ + phosphate ⇌ 4-Phospho-L-aspartate + H+ + NADPH in the cytoplasm. aspartate-semialdehyde dehydrogenase (EC 1.2.1.11), encoded by Paeniclostridium_sordellii_R32462__.RAST.CDS.1794.
- L-aspartate + ATP ⇌ 4-Phospho-L-aspartate + ADP in the cytoplasm. aspartate kinase (EC 2.7.2.4), encoded by Paeniclostridium_sordellii_R32462__.RAST.CDS.1924.
- H2O + O-Phospho-L-serine → phosphate + L-serine in the cytoplasm. Phosphoserine Phosphatase (L-Serine) (EC 3.1.3.3), encoded by Paeniclostridium_sordellii_R32462__.RAST.CDS.3010.
- L-serine + 5,6,7,8-Tetrahydrofolate ⇌ Glycine + H2O + 5,10-Methylenetetrahydrofolate in the cytoplasm. Glycine Hydroxymethyltransferase, Reversible (EC 2.1.2.1), encoded by Paeniclostridium_sordellii_R32462__.RAST.CDS.3002.
- Glycine + H+ + Lipoylprotein → S-Aminomethyldihydrolipoylprotein + CO2 in the cytoplasm. glycine-cleavage complex (EC 1.4.4.2), encoded by Paeniclostridium_sordellii_R32462__.RAST.CDS.1684 or Paeniclostridium_sordellii_R32462__.RAST.CDS.1685.
- S-Aminomethyldihydrolipoylprotein + 5,6,7,8-Tetrahydrofolate → Dihydrolipolprotein + 5,10-Methylenetetrahydrofolate + Ammonium in the cytoplasm. glycine cleavage complex (EC 2.1.2.10), encoded by unknown gene and Paeniclostridium_sordellii_R32462__.RAST.CDS.2933.
- Dihydrolipolprotein + NAD+ → H+ + Lipoylprotein + NADH in the cytoplasm. glycine-cleavage complex (EC 1.8.1.4), encoded by Paeniclostridium_sordellii_R32462__.RAST.CDS.2927 or (Paeniclostridium_sordellii_R32462__.RAST.CDS.2933 and unknown gene) or (Paeniclostridium_sordellii_R32462__.RAST.CDS.1684 and Paeniclostridium_sordellii_R32462__.RAST.CDS.1685 and Paeniclostridium_sordellii_R32462__.RAST.CDS.2933).
- Acetyl-CoA + Glycine ⇌ L-2-amino-3-oxobutanoic acid + CoA in the cytoplasm. glycine C-acetyltransferase (EC 2.3.1.29), encoded by Paeniclostridium_sordellii_R32462__.RAST.CDS.3189.
- NAD+ + L-threonine → L-2-amino-3-oxobutanoic acid + H+ + NADH in the cytoplasm. L-threonine dehydrogenase (EC 1.1.1.103), encoded by Paeniclostridium_sordellii_R32462__.RAST.CDS.3188.
- L-threonine → 2-Oxobutanoate + Ammonium in the cytoplasm. L-Threonine Deaminase (EC 4.3.1.19), encoded by Paeniclostridium_sordellii_R32462__.RAST.CDS.2155.
- 2-Oxobutanoate + CoA + NAD+ → CO2 + NADH + Propanoyl-CoA in the cytoplasm. 2-Oxobutanoate Dehydrogenase, Cytosolic, no gene assigned.

Subsystem: Glycine, serine, alanine, and threonine metabolism